A KEGG organism pathway
Organism: Candidatus Nitrosotenuis sp. DW1 (Prokaryotes > Archaea > Nitrososphaerota > Nitrosotenuis)
Genes are placed on KEGG's reference pathway by orthology. The organism may not use every step.

Genes:
- DSQ19_00275: AAA family ATPase [K13525]
- DSQ19_04045: AAA family ATPase [K13525]
- DSQ19_09920: AAA family ATPase [K13525]
- DSQ19_00280: Hsp20/alpha crystallin family protein [K13993]
- DSQ19_01180: Hsp20/alpha crystallin family protein [K13993]
- DSQ19_01190: Hsp20/alpha crystallin family protein [K13993]
- DSQ19_09360: Hsp20/alpha crystallin family protein [K13993]
- DSQ19_10055: S1 RNA-binding domain-containing protein [K03237]

Name of this pathway: Protein processing in endoplasmic reticulum - Candidatus Nitrosotenuis sp. DW1
KEGG pathway niu04141
Class: Genetic Information Processing > Folding, sorting and degradation
